One subsystem of EMBL GEMs Arenimonas oryziterrae DSM 21050 YC6267, a genome-scale metabolic model of Arenimonas oryziterrae DSM 21050 YC6267: 77 reactions and 48 genes.
The model file names no subsystems; reactions are grouped by the subsystem or pathway that their identifiers have in BiGG, VMH, KEGG or MetaCyc, so a group may be only a fragment of its pathway.

1. Adenylate kinase, EC 2.7.4.3
   AMP + ATP <=> 2 ADP  (cytosol)
   Genes: WP_022970437.1

2. Adentylate kinase (GTP), EC 2.7.4.4
   AMP + GTP <=> ADP + GDP  (cytosol)
   Genes: WP_022970437.1

3. Adenylate cyclase, EC 4.6.1.1
   ATP => CAMP + Diphosphate  (cytosol)

4. 3',5'-cyclic-nucleotide phosphodiesterase, EC 3.1.4.53
   CAMP + H2O => AMP + H+  (cytosol)
   Genes: WP_022968909.1 or WP_022969547.1

5. AMP nucleosidase, EC 3.2.2.4
   AMP + H2O => Adenine + Alpha-D-Ribose 5-phosphate  (cytosol)
   Genes: WP_022969321.1

6. Purine-nucleoside phosphorylase (Adenosine), EC 2.4.2.1
   Adenosine + Phosphate <=> Adenine + Alpha-D-Ribose 1-phosphate  (cytosol)

7. Purine-nucleoside phosphorylase (Deoxyadenosine), EC 2.4.2.1
   Deoxyadenosine + Phosphate <=> 2-Deoxy-D-ribose 1-phosphate + Adenine  (cytosol)

8. Purine-nucleoside phosphorylase (Deoxyinosine), EC 2.4.2.4
   Deoxyinosine + Phosphate <=> 2-Deoxy-D-ribose 1-phosphate + Hypoxanthine  (cytosol)

9. Hypoxanthine phosphoribosyltransferase (Hypoxanthine), EC 2.4.2.8
   Hypoxanthine + 5-Phospho-alpha-D-ribose 1-diphosphate => IMP + Diphosphate  (cytosol)
   Genes: WP_022967820.1

10. 5'-nucleotidase (IMP), EC 3.1.3.5
   H2O + IMP => Inosine + Phosphate  (cytosol)
   Genes: WP_022968980.1

11. Inosine hydrolase, EC 3.2.2.8
   H2O + Inosine => Hypoxanthine + D-Ribose  (cytosol)
   Genes: WP_022968469.1

12. Purine-nucleoside phosphorylase (Guanosine), EC 2.4.2.15
   Guanosine + Phosphate <=> Guanine + Alpha-D-Ribose 1-phosphate  (cytosol)

13. Guanine phosphoribosyltransferase, EC 2.4.2.8
   Guanine + 5-Phospho-alpha-D-ribose 1-diphosphate => GMP + Diphosphate  (cytosol)
   Genes: WP_022967820.1

14. Guanylate kinase (GMP:ATP), EC 2.7.4.8
   ATP + GMP <=> ADP + GDP  (cytosol)
   Genes: WP_022968474.1

15. 5'-nucleotidase (GMP), EC 3.1.3.5
   GMP + H2O => Guanosine + Phosphate  (cytosol)
   Genes: WP_022968980.1

16. Ap4A synthetase, EC 2.7.7
   2 ATP + H+ => P1,P4-Bis(5'-adenosyl) tetraphosphate + Diphosphate  (cytosol)
   Genes: WP_022968679.1

17. Ap4A hydrolase, EC 3.6.1.41
   P1,P4-Bis(5'-adenosyl) tetraphosphate + H2O => 2 ADP + 2 H+  (cytosol)
   Genes: WP_022968252.1

18. ATP amine hydrolysis (spontaneous), EC 3.5.4.18
   ATP + H+ + H2O => ITP + Ammonium  (cytosol)
   Genes: none (spontaneous)

19. Adentylate kinase (ITP)
   AMP + ITP <=> ADP + IDP  (cytosol)
   Genes: WP_022970437.1

20. Nucleoside-triphosphatase (ITP), EC 3.6.1.5
   H2O + ITP => H+ + IDP + Phosphate  (cytosol)
   Genes: WP_022970304.1

21. Nucleoside triphosphate pyrophosphorylase (itp), EC 3.6.1.8
   H2O + ITP => H+ + IMP + Diphosphate  (cytosol)
   Genes: WP_081644556.1

22. Cytosine deaminase, EC 3.5.4.1
   Cytosine + H+ + H2O => Ammonium + Uracil  (cytosol)
   Genes: WP_022969846.1

23. Cytidylate kinase (CMP), EC 2.7.4.25
   ATP + CMP <=> ADP + CDP  (cytosol)
   Genes: WP_022968623.1

24. Nucleoside-diphosphate kinase (ATP:CDP), EC 2.7.4.6
   ATP + CDP <=> ADP + CTP  (cytosol)
   Genes: WP_022968610.1

25. Nucleoside-triphosphatase (CTP), EC 3.6.1.5
   CTP + H2O => CDP + H+ + Phosphate  (cytosol)
   Genes: WP_022970304.1

26. Ribonucleoside-diphosphate reductase (CDP), EC 1.17.4.1
   CDP + Reduced thioredoxin => DCDP + H2O + Oxidized thioredoxin  (cytosol)
   Genes: WP_022968117.1 or WP_022968564.1 or WP_022969416.1 or (WP_022969708.1 and WP_022969709.1)

27. Cytidylate kinase (dCMP), EC 2.7.4.25
   ATP + DCMP <=> ADP + DCDP  (cytosol)
   Genes: WP_022968623.1

28. Nucleoside-diphosphate kinase (ATP:dCDP), EC 2.7.4.6
   ATP + DCDP <=> ADP + DCTP  (cytosol)
   Genes: WP_022968610.1

29. DCTP deaminase, EC 3.5.4.13
   DCTP + H+ + H2O => DUTP + Ammonium  (cytosol)
   Genes: WP_022967849.1

30. DUTP diphosphatase, EC 3.6.1.23
   DUTP + H2O => DUMP + H+ + Diphosphate  (cytosol)
   Genes: WP_022969765.1

31. 5'-nucleotidase (dUMP), EC 3.1.3.89
   DUMP + H2O => Deoxyuridine + Phosphate  (cytosol)
   Genes: WP_022968504.1 or WP_022968571.1 or WP_022968980.1

32. Deoxyuridine kinase (ATP:Deoxyuridine), EC 2.7.1.21
   ATP + Deoxyuridine => ADP + DUMP + H+  (cytosol)
   Genes: WP_022969488.1

33. Thymidylate synthase, EC 2.1.1.45
   DUMP + 5,10-Methylenetetrahydrofolate => 7,8-Dihydrofolate + DTMP  (cytosol)
   Genes: WP_022968144.1 or WP_022968255.1

34. DTMP kinase, EC 2.7.4.9
   ATP + DTMP <=> ADP + DTDP  (cytosol)
   Genes: WP_022967928.1

35. Nucleoside-diphosphate kinase (ATP:dTDP), EC 2.7.4.6
   ATP + DTDP <=> ADP + DTTP  (cytosol)
   Genes: WP_022968610.1

36. Nucleoside triphosphate pyrophosphorylase (dttp), EC 3.6.1.19
   DTTP + H2O => DTMP + H+ + Diphosphate  (cytosol)
   Genes: WP_022968275.1

37. 5'-nucleotidase (dTMP), EC 3.1.3.89
   DTMP + H2O => Phosphate + Thymidine  (cytosol)
   Genes: WP_022968504.1 or WP_022968571.1 or WP_022968980.1

38. Thymidine kinase (ATP:thymidine), EC 2.7.1.21
   ATP + Thymidine => ADP + DTMP + H+  (cytosol)
   Genes: WP_022969488.1

39. Uridylate kinase (dUMP), EC 2.7.4.9
   ATP + DUMP <=> ADP + DUDP  (cytosol)
   Genes: WP_022968071.1

40. Nucleoside-diphosphate kinase (ATP:dUDP), EC 2.7.4.6
   ATP + DUDP <=> ADP + DUTP  (cytosol)
   Genes: WP_022968610.1

41. Nucleoside triphosphate pyrophosphorylase (dctp), EC 3.6.1.65
   DCTP + H2O => DCMP + H+ + Diphosphate  (cytosol)
   Genes: WP_022968275.1 or WP_022970098.1

42. 5'-nucleotidase (dCMP), EC 3.1.3.89
   DCMP + H2O => Deoxycytidine + Phosphate  (cytosol)
   Genes: WP_022968980.1

43. Nucleoside triphosphate pyrophosphorylase (ctp), EC 3.6.1.8
   CTP + H2O => CMP + H+ + Diphosphate  (cytosol)
   Genes: WP_022968275.1 or WP_022970098.1

44. Diguanylate cyclase
   2 GTP => 2 Diphosphate + Cyclic diguanosine monophosphate  (cytosol)
   Genes: WP_022968336.1 or WP_022968628.1 or WP_022968770.1 or WP_022969564.1 or WP_022969907.1 or WP_022970074.1 or WP_022970105.1 or WP_022970106.1 or WP_022970249.1 or WP_022970281.1 or WP_081644522.1 or WP_081644573.1 or WP_081644639.1 or WP_081644686.1

45. GTP amine hydrolysis (spontaneous)
   GTP + H+ + H2O => Ammonium + XTP  (cytosol)
   Genes: none (spontaneous)

46. Nucleoside triphosphate pyrophosphorylase (xtp), EC 3.6.1.66
   H2O + XTP => H+ + Diphosphate + Xanthosine 5'-phosphate  (cytosol)
   Genes: WP_081644556.1

47. 5'-nucleotidase (XMP), EC 3.1.3.5
   H2O + Xanthosine 5'-phosphate => Phosphate + Xanthosine  (cytosol)
   Genes: WP_022968980.1

48. Xanthosine hydrolase, EC 3.2.2.1
   H2O + Xanthosine => D-Ribose + Xanthine  (cytosol)
   Genes: WP_022968469.1

49. Linear diguanylate phosphodiesterase
   H2O + 5-Phosphoguanylyl(3->5)guanosine => 2 GMP + H+  (cytosol)

50. Nucleoside-diphosphate kinase (ATP:GDP), EC 2.7.4.6
   ATP + GDP <=> ADP + GTP  (cytosol)
   Genes: WP_022968610.1

51. Nucleoside-diphosphate kinase (ATP:UDP), EC 2.7.4.6
   ATP + UDP <=> ADP + UTP  (cytosol)
   Genes: WP_022968610.1

52. Nucleoside triphosphate pyrophosphorylase (utp), EC 3.6.1.8
   H2O + UTP => H+ + Diphosphate + UMP  (cytosol)
   Genes: WP_022968275.1

53. 5'-nucleotidase (UMP), EC 3.1.3.5
   H2O + UMP => Phosphate + Uridine  (cytosol)
   Genes: WP_022968504.1 or WP_022968571.1 or WP_022968980.1

54. UMP kinase, EC 2.7.4.4
   ATP + UMP <=> ADP + UDP  (cytosol)
   Genes: WP_022968071.1 or WP_022968623.1

55. Nicotinate-nucleotide adenylyltransferase, EC 2.7.7.18
   ATP + H+ + Nicotinate D-ribonucleotide <=> Deamino-NAD+ + Diphosphate  (cytosol)
   Genes: WP_022968101.1

56. 5'-nucleotidase (CMP), EC 3.1.3.91
   CMP + H2O => Cytidine + Phosphate  (cytosol)
   Genes: WP_022968980.1

57. 5'-nucleotidase (AMP), EC 3.1.3.5
   AMP + H2O => Adenosine + Phosphate  (cytosol)
   Genes: WP_022968980.1

58. Adenosine kinase, EC 2.7.1.74
   Adenosine + ATP => ADP + AMP + H+  (cytosol)
   Genes: WP_022968593.1 or WP_022970437.1

59. Nucleoside-triphosphatase (GTP), EC 3.6.5.6
   GTP + H2O => GDP + H+ + Phosphate  (cytosol)
   Genes: WP_022970304.1

60. Nucleoside triphosphate pyrophosphorylase (gtp), EC 3.6.1.8
   GTP + H2O => GMP + H+ + Diphosphate  (cytosol)
   Genes: WP_022968275.1 or WP_022970098.1

61. Nucleoside triphosphate pyrophosphorylase (atp), EC 3.6.1.8
   ATP + H2O => AMP + H+ + Diphosphate  (cytosol)
   Genes: WP_022968275.1

62. Pyruvate kinase(2), EC 2.7.1.40
   H+ + Phosphoenolpyruvate + UDP => Pyruvate + UTP  (cytosol)

63. Ribonucleoside-diphosphate reductase (ADP), EC 1.17.4.1
   ADP + Reduced thioredoxin => DADP + H2O + Oxidized thioredoxin  (cytosol)
   Genes: WP_022968117.1 or WP_022968564.1 or WP_022969416.1 or (WP_022969708.1 and WP_022969709.1)

64. Deoxyadenylate kinase, EC 2.7.4.3
   ATP + DAMP <=> ADP + DADP  (cytosol)
   Genes: WP_022968360.1 or WP_022970437.1

65. Nucleoside-diphosphate kinase (ATP:dADP), EC 2.7.4.6
   ATP + DADP <=> ADP + DATP  (cytosol)
   Genes: WP_022968610.1

66. DATP amine hydrolysis (spontaneous)
   DATP + H+ + H2O => DITP + Ammonium  (cytosol)
   Genes: none (spontaneous)

67. Nucleoside triphosphate pyrophosphorylase (ditp), EC 3.6.1.66
   DITP + H2O => DIMP + H+ + Diphosphate  (cytosol)
   Genes: WP_081644556.1

68. 5'-nucleotidase (dIMP)
   DIMP + H2O => Deoxyinosine + Phosphate  (cytosol)
   Genes: WP_022968980.1

69. Nucleoside triphosphate pyrophosphorylase (datp), EC 3.6.1.19
   DATP + H2O => DAMP + H+ + Diphosphate  (cytosol)
   Genes: WP_022968275.1

70. 5'-nucleotidase (dAMP), EC 3.1.3.89
   DAMP + H2O => Deoxyadenosine + Phosphate  (cytosol)
   Genes: WP_022968980.1

71. Ribonucleoside-diphosphate reductase (GDP), EC 1.17.4.1
   GDP + Reduced thioredoxin => DGDP + H2O + Oxidized thioredoxin  (cytosol)
   Genes: WP_022968117.1 or WP_022968564.1 or WP_022969416.1 or (WP_022969708.1 and WP_022969709.1)

72. Deoxyguanylate kinase (dGMP:ATP), EC 2.7.4.8
   ATP + DGMP <=> ADP + DGDP  (cytosol)
   Genes: WP_022968474.1

73. Nucleoside-diphosphate kinase (ATP:dGDP), EC 2.7.4.6
   ATP + DGDP <=> ADP + DGTP  (cytosol)
   Genes: WP_022968610.1

74. Nucleoside triphosphate pyrophosphorylase (dgtp), EC 3.6.1.19
   DGTP + H2O => DGMP + H+ + Diphosphate  (cytosol)
   Genes: WP_022968275.1 or WP_022970098.1

75. 5'-nucleotidase (dGMP), EC 3.1.3.89
   DGMP + H2O => Deoxyguanosine + Phosphate  (cytosol)
   Genes: WP_022968980.1

76. Ribonucleoside-diphosphate reductase (UDP), EC 1.17.4.1
   Reduced thioredoxin + UDP => DUDP + H2O + Oxidized thioredoxin  (cytosol)
   Genes: WP_022968117.1 or WP_022968564.1 or WP_022969416.1 or (WP_022969708.1 and WP_022969709.1)

77. Ribonucleoside-triphosphate reductase (GTP) (flavodoxin)
   GTP + Flavodoxin (reduced) - obsolete => DGTP + H2O + Flavodoxin (oxidized) - obsolete  (cytosol)

Genes: WP_022970437.1, WP_022968593.1, WP_022969321.1, WP_022968252.1, WP_022968679.1, WP_022969846.1, WP_022968623.1, WP_022968360.1, WP_022967849.1, WP_022968474.1, WP_022968336.1, WP_022968628.1, WP_022968770.1, WP_022969564.1, WP_022969907.1, WP_022970074.1, WP_022970105.1, WP_022970106.1, WP_022970249.1, WP_022970281.1, WP_081644522.1, WP_081644573.1, WP_081644639.1, WP_081644686.1, WP_022967928.1, WP_022969488.1, WP_022969765.1, WP_022967820.1, WP_022968469.1, WP_022968610.1, WP_022968101.1, WP_022968504.1, WP_022968571.1, WP_022968980.1, WP_022970304.1, WP_022968275.1, WP_022970098.1, WP_081644556.1, WP_022968909.1, WP_022969547.1, WP_022968117.1, WP_022968564.1, WP_022969416.1, WP_022969708.1, WP_022969709.1, WP_022968144.1, WP_022968255.1, WP_022968071.1

Subsystem: Nucleotide Salvage Pathway